Glycine and Serine Metabolism in Oceanicola granulosus HTCC2516
Subsystem of EMBL GEMs Oceanicola granulosus HTCC2516, a genome-scale metabolic model of Oceanicola granulosus HTCC2516. It holds 10 reactions and 11 genes.
The model file names no subsystems; reactions are grouped by the subsystem or pathway that their identifiers have in BiGG, VMH, KEGG or MetaCyc, so a group may be only a fragment of its pathway.

- L-Alanine + Glyoxylate <-> Glycine + Pyruvate in the cytosol. Alanine glyoxylate aminotransferase  irreversible (EC 2.6.1.44), encoded by WP_007254142.1.
- L-Serine + 5,6,7,8-Tetrahydrofolate <-> Glycine + H2O + 5,10-Methylenetetrahydrofolate in the cytosol. Glycine hydroxymethyltransferase, reversible (EC 2.1.2.1), encoded by WP_007256107.1 or WP_007256162.1.
- Acetyl-CoA + Glycine <-> L-2-Amino-3-oxobutanoate + CoA in the cytosol. Glycine C-acetyltransferase (EC 2.3.1.37), encoded by WP_007255827.1.
- ATP + (R)-Glycerate -> D-Glycerate 2-phosphate + ADP + H+ in the cytosol. Glycerate kinase (EC 2.7.1.31), encoded by WP_007256977.1.
- 3-Phospho-D-glycerate + NAD+ -> 3-Phosphohydroxypyruvate + H+ + NADH in the cytosol. Phosphoglycerate dehydrogenase (EC 1.1.1.95), encoded by WP_007255467.1.
- 3-Phosphohydroxypyruvate + L-Glutamate -> 2-Oxoglutarate + O-Phospho-L-serine in the cytosol. Phosphoserine transaminase (EC 2.6.1.52), encoded by WP_007255469.1.
- H2O + O-Phospho-L-serine -> Phosphate + L-Serine in the cytosol. Phosphoserine phosphatase (L-serine) (EC 3.1.3.3), encoded by WP_007255470.1.
- L-Serine -> Ammonium + Pyruvate in the cytosol. L-serine deaminase (EC 4.3.1.19), encoded by WP_007256161.1 or WP_007256621.1.
- D-Serine -> Ammonium + Pyruvate in the cytosol. D-serine deaminase (EC 4.3.1.18), encoded by WP_007256161.1.
- NAD+ + L-Threonine -> L-2-Amino-3-oxobutanoate + H+ + NADH in the cytosol. L-threonine dehydrogenase (EC 1.1.1.103), encoded by WP_007255825.1.

Genes: WP_007254142.1, WP_007256107.1, WP_007256162.1, WP_007255827.1, WP_007256977.1, WP_007255467.1, WP_007255469.1, WP_007255470.1, WP_007256161.1, WP_007256621.1, WP_007255825.1